Phytohormone action > brassinosteroid > perception and signal transduction > protein kinase (BIN2)
Daucus carota, MapMan bin assignment (PLAZA 5.0)

Identifier: 11.3.2.3
Parent bin: Phytohormone action > brassinosteroid > perception and signal transduction

Genes assigned to this bin (3):
- DCAR_002035
- DCAR_003993
- DCAR_007939
